LPS lipid A biosynthesis in Thermincola carboxydiphila

Class: Bacterial outer membrane biogenesis. Proteins placed by automatic annotation (unreviewed entries).

Member: glucosamine-1-phosphate N-acetyltransferase (EC 2.3.1.157); UDP-N-acetylglucosamine diphosphorylase (EC 2.7.7.23). Genes: glmU (Tfer_2164, A0A0L6W1F5)
  alpha-D-glucosamine 1-phosphate + acetyl-CoA = N-acetyl-alpha-D-glucosamine 1-phosphate + CoA + H(+) [RHEA:13725]
  N-acetyl-alpha-D-glucosamine 1-phosphate + UTP + H(+) = UDP-N-acetyl-alpha-D-glucosamine + diphosphate [RHEA:13509]
